A KEGG organism pathway
Organism: Paracidovorax citrulli (Prokaryotes > Bacteria > Betaproteobacteria > Paracidovorax)
Genes are placed on KEGG's reference pathway by orthology. The organism may not use every step.

## Reaction sequence 1
1. D-Glucose 1-phosphate => ADP-glucose. ATP + D-Glucose 1-phosphate <=> Diphosphate + ADP-glucose (R00948, EC 2.7.7.27). Catalysed by glucose-1-phosphate adenylyltransferase: Aave_2982.
2. ADP-glucose => Amylose. ADP-glucose + Amylose <=> ADP + Amylose (R02421, EC 2.4.1.21). Catalysed by starch synthase: Aave_2986.
3. Amylose <=> Starch (R02110, EC 2.4.1.18). Catalysed by 1,4-alpha-glucan branching enzyme: Aave_2024.
4. Starch => Maltodextrin. Starch + n H2O <=> (n+1) Maltodextrin (R11261, EC 3.2.1.68). Catalysed by isoamylase: Aave_2983.
5. Maltodextrin <=> 1-alpha-D-[(1->4)-alpha-D-Glucosyl](n-1)-alpha-D-glucopyranoside (R01824, EC 5.4.99.15). Catalysed by (1->4)-alpha-D-glucan 1-alpha-D-glucosylmutase: Aave_2985.
6. 1-alpha-D-[(1->4)-alpha-D-Glucosyl](n-1)-alpha-D-glucopyranoside => alpha,alpha-Trehalose. 1-alpha-D-[(1->4)-alpha-D-Glucosyl](n-1)-alpha-D-glucopyranoside + H2O <=> alpha,alpha-Trehalose + Maltodextrin (R11256, EC 3.2.1.141). Catalysed by maltooligosyltrehalose trehalohydrolase: Aave_2984.

## Further reactions
  D-Glucose 1-phosphate => UDP-glucose. UTP + D-Glucose 1-phosphate <=> Diphosphate + UDP-glucose (R00289, EC 2.7.7.9). Catalysed by UTP--glucose-1-phosphate uridylyltransferase: Aave_1991.
  Starch => D-Glucose 1-phosphate. Starch + Orthophosphate <=> Amylose + D-Glucose 1-phosphate (R02111, EC 2.4.1.1). Catalysed by 4-alpha-glucanotransferase: Aave_2985.
  D-Glucose => D-Glucose 6-phosphate. ATP + D-Glucose <=> ADP + D-Glucose 6-phosphate (R00299, EC 2.7.1.2). Catalysed by glucokinase: Aave_4213.
  alpha,alpha-Trehalose => D-Glucose. alpha,alpha-Trehalose + H2O <=> 2 D-Glucose (R00010, EC 3.2.1.28). Catalysed by alpha,alpha-trehalase: Aave_0217, Aave_2117.
  D-Glucose 6-phosphate <=> D-Fructose 6-phosphate (R00771, EC 5.3.1.9). Catalysed by glucose-6-phosphate isomerase: Aave_0944.
  UDP-glucose + D-Glucose 6-phosphate => alpha,alpha'-Trehalose 6-phosphate. UDP-glucose + alpha-D-Glucose 6-phosphate <=> UDP + alpha,alpha'-Trehalose 6-phosphate (R02737, EC 2.4.1.15). Catalysed by trehalose 6-phosphate synthase: Aave_2074, Aave_4212.
  alpha,alpha'-Trehalose 6-phosphate => alpha,alpha-Trehalose. alpha,alpha'-Trehalose 6-phosphate + H2O <=> alpha,alpha-Trehalose + Orthophosphate (R02778, EC 3.1.3.12). Catalysed by trehalose 6-phosphate phosphatase: Aave_4210.
  alpha-Maltose 1-phosphate => Amylose. alpha-Maltose 1-phosphate + Amylose(n) <=> Orthophosphate + Amylose(n+2) (R09994, EC 2.4.99.16). Catalysed by starch synthase (maltosyl-transferring): Aave_2023.
  Cellulose => Cellodextrin. Cellulose + H2O <=> Cellulose + Cellodextrin (R11307, EC 3.2.1.4). Catalysed by endoglucanase: Aave_2102, Aave_2924.
  Cellodextrin <=> Cellobiose (R11308, EC 3.2.1.4). Catalysed by endoglucanase: Aave_2102, Aave_2924.
  Starch <=> Dextrin + Maltose (R02112, EC 3.2.1.1). Catalysed by maltose alpha-D-glucosyltransferase / alpha-amylase: Aave_2022.
  Maltose <=> alpha,alpha-Trehalose (R01557, EC 5.4.99.16). Catalysed by maltose alpha-D-glucosyltransferase / alpha-amylase: Aave_2022.
  Maltose => D-Glucose + Amylose. Amylose + n D-Glucose <=> n Maltose (R05196, EC 2.4.1.25). Catalysed by 4-alpha-glucanotransferase: Aave_2985.
  Maltodextrin => Maltose. Maltodextrin + H2O <=> Maltose (R11262, EC 3.2.1.1). Catalysed by maltose alpha-D-glucosyltransferase / alpha-amylase: Aave_2022.

This pathway is Starch and sucrose metabolism - Paracidovorax citrulli.
KEGG pathway aav00500
Class: Metabolism > Carbohydrate metabolism

## Modules complete in this genome
  Trehalose biosynthesis, D-glucose-1P => trehalose (M00565)
  Glycogen biosynthesis, glucose-1P => glycogen/starch (M00854)
